A KEGG organism pathway
Organism: Desulfoscipio sp. L (Prokaryotes > Bacteria > Clostridia > Desulfoscipio)
Projected from a reference pathway through KEGG orthologs, so not all of it need apply to this organism.
Only part of this genome's gene assignments is listed here.

[Reactions]
- Orotate + 5-Phospho-alpha-D-ribose 1-diphosphate <=> Orotidine 5'-phosphate. Orotidine 5'-phosphate + Diphosphate <=> Orotate + 5-Phospho-alpha-D-ribose 1-diphosphate (R01870, EC 2.4.2.10). Catalysed by orotate phosphoribosyltransferase: pyrE (ABDB91_03880).
- dTMP => dTDP. ATP + dTMP <=> ADP + dTDP (R02094, EC 2.7.4.9). Catalysed by dTMP kinase: tmk (ABDB91_00425).
- UMP <=> UDP. ATP + UMP <=> ADP + UDP (R00158, EC 2.7.4.22). Catalysed by uridylate kinase: pyrH (ABDB91_06780).
- dUMP => dUDP. ATP + dUMP <=> ADP + dUDP (R02098, EC 2.7.4.9). Catalysed by dTMP kinase: tmk.

This pathway is Pyrimidine metabolism - Desulfoscipio sp. L.
KEGG pathway desl00240
Class: Metabolism > Nucleotide metabolism
